24 > 2 > 13 > 18
Solanum tuberosum, MapMan bin assignment (Mercator4 v7, UniTato)

Identifier: 24.2.13.18
Parent bin: Solute transport > carrier-mediated transport > MTCC-type transporter activities

Genes assigned to this bin (1):
- Soltu.DM.04G026310
